L-arabinose degradation via L-ribulose in Alkalispirochaeta americana

Class: Carbohydrate degradation. Proteins placed by automatic annotation (unreviewed entries).

Sub-pathway: D-xylulose 5-phosphate from L-arabinose (bacterial route)
Step 1 of 3: L-arabinose isomerase (EC 5.3.1.4). Genes: araA (SAMN05920897_112104, A0A1N6UL42)
  beta-L-arabinopyranose = L-ribulose [RHEA:14821]
